Organism: Physcomitrium patens
Source: MapMan bin assignment (MapMan store resource 542)

Genes assigned to this bin (3):
- pp3c11_9380v3.1
- pp3c11_9420v3.1
- pp3c7_18290v3.1

MapMan bin: Lipid metabolism > glycerolipid metabolism > phosphatidylglycerol biosynthesis > phosphatidylglycerophosphate synthase (PGPS)
Identifier: 5.2.7.2
Parent bin: Lipid metabolism > glycerolipid metabolism > phosphatidylglycerol biosynthesis
